One subsystem of Aspergillus_novoparasiticus_CBS_126849_GCA_009176405.1-O--206.01691262514115 (zoey-rw/soil_microbe_GEMs), a genome-scale metabolic model of Aspergillus novoparasiticus: 5 reactions and 4 genes.
The model file names no subsystems; reactions are grouped by the subsystem or pathway that their identifiers have in BiGG, VMH, KEGG or MetaCyc, so a group may be only a fragment of its pathway.

reaction | equation | compartment | EC | gene rule | PMID
D-mannose-6-phosphate aldose-ketose-isomerase (5.3.1.8) | beta-D-fructofuranose 6-phosphate(2-) <=> alpha-D-mannose 6-phosphate(2-) | cytosol | 5.3.1.8 | KAB8223646.1 | -
D-mannose 6-phosphate 1.6-phosphomutase (5.4.2.8) | alpha-D-mannose 6-phosphate(2-) <=> alpha-D-mannose 1-phosphate(2-) | cytosol | 5.4.2.8 | KAB8224494.1 | -
GTP:D-mannose-1-phosphate guanylyltransferase (2.7.7.13) | GTP(4-) + H+ + alpha-D-mannose 1-phosphate(2-) => GDP-alpha-D-mannose(2-) + diphosphate(3-) | cytosol | 2.7.7.13 | KAB8224151.1 | -
D-Mannitol:NAD+ 2-oxidoreductase (1.1.1.11|1.1.1.67) | D-fructose + H+ + NADPH(4-) => D-mannitol + NADP(3-) | cytosol | 1.1.1.11, 1.1.1.67 | KAB8225806.1 | -
D-Mannitol:NAD+ 2-oxidoreductase (1.1.1.67) | D-mannitol + NAD(1-) <=> D-fructose + H+ + NADH(2-) | cytosol | 1.1.1.67 | KAB8225806.1 | -

Genes: KAB8225806.1, KAB8224151.1, KAB8223646.1, KAB8224494.1

Subsystem: Fructose and mannose metabolism